Organism: Allocatelliglobosispora scoriae. Proteins placed by automatic annotation (unreviewed entries).

Member. Genes: F4553_006468 (A0A841BXZ8)
  a CDP-1,2-diacyl-sn-glycerol + 1D-myo-inositol 3-phosphate = a 1,2-diacyl-sn-glycero-3-phospho-(1D-myo-inositol-3-phosphate) + CMP + H(+) [RHEA:60504]
  1,2-di-(9Z-octadecenoyl)-sn-glycero-3-cytidine-5'-diphosphate + 1D-myo-inositol 3-phosphate = 1,2-di-(9Z-octadecenoyl)-sn-glycero-3-phospho-(1D-myo-inositol-3-phosphate) + CMP + H(+) [RHEA:61216]

Pathway: phosphatidylinositol phosphate biosynthesis (phospholipid metabolism) in Allocatelliglobosispora scoriae.
